# Aldosterone synthesis and secretion - Desmodus rotundus (common vampire bat)
KEGG pathway dro04925
Organism: Desmodus rotundus (common vampire bat) (Eukaryotes > Animals > Mammals > Chiroptera)
The steps and any description are KEGG's general ones. This genome's genes are matched to them by orthology.
Class: Organismal Systems > Endocrine system

Aldosterone is a steroid hormone synthesized in and secreted from the outer layer of the adrenal cortex, the zona glomerulosa. Aldosterone plays an important role in the regulation of systemic blood pressure through the absorption of sodium and water. Angiotensin II (Ang II), potassium (K+) and adrenocorticotropin (ACTH) are the main extracellular stimuli which regulate aldosterone secretion. These physiological agonists all converge on two major intracellular signaling pathways: calcium (Ca2+) mobilization and an increase in cAMP production. The increase in cytosolic calcium levels activates calcium/calmodulin- dependent protein kinases (CaMK), and the increased cAMP levels stimulate the activity of cAMP-dependent protein kinase, or protein kinase A (PKA). The activated CaMK, and possibly PKA, activates transcription factors (NURR1 and NGF1B, CREB) to induce StAR and CYP11B2 expression, the early and late rate- limiting steps in aldosterone biosynthesis, respectively, thereby stimulating aldosterone secretion.

Interactions and regulation (reference wiring, genes placed by orthology)
* AGT activates AGTR1.
* AGTR1 activates GNA11/112300359 [GNAQ].
* GNA11/112300359 [GNAQ] activates PLCB4 group (PLCB4, PLCB1, PLCB2, PLCB3).
* PLCB4 group activates D-myo-Inositol 1,4,5-trisphosphate and Diacylglycerol.
* PLCB4 group indirectly inhibits KCNK3/KCNK9.
* D-myo-Inositol 1,4,5-trisphosphate activates ITPR1/ITPR2/ITPR3.
* Diacylglycerol activates PRKCA group (PRKCA, PRKCB, PRKCG, PRKCE).
* PRKCA group acts indirectly on PRKD1/PRKD3/PRKD2 (phosphorylation).
* PRKD1/PRKD3/PRKD2 activates the complex of ATF1 + CREB1 group (CREB1, ATF2, ATF4, CREB3L2, CREB3L1, CREB3, CREB3L3, CREB3L4, CREB5, ATF6B) by phosphorylation.
* Calcium cation activates CALM2 group (CALM2, CALML6, CALM1, CALML4, CALM3, CALML3, 112301078 [CALM], 112321120 [CALM]).
* CALM2 group activates CAMK1G group (CAMK1G, CAMK1, CAMK1D, CAMK2G, CAMK2B, CAMK2D, CAMK2A, CAMK4).
* CAMK1G group activates the complex of ATF1 + CREB1 group by phosphorylation.
* NR4A2 induces expression of STAR.
* NR4A1 induces expression of STAR.
* CREB1 group induces expression of STAR.
* MC2R activates GNAS/112303827 [GNAS].
* GNAS/112303827 [GNAS] activates ADCY1 group (ADCY1, ADCY2, ADCY3, ADCY4, ADCY5, ADCY6, ADCY7, ADCY8, ADCY9).
* ADCY1 group activates 3',5'-Cyclic AMP.
* 3',5'-Cyclic AMP activates PRKACA/PRKACB.
* PRKACA/PRKACB activates the complex of ATF1 + CREB1 group by phosphorylation.
* NPPA activates NPR1.
* NPR1 activates 3',5'-Cyclic GMP.
* 3',5'-Cyclic GMP activates PDE2A.

Genes
* HSD3B2 (112314004): 3 beta-hydroxysteroid dehydrogenase/Delta 5-->4-isomerase type 2 [K00070; EC 1.1.1.145, 5.3.3.1]
* CYP11A1 (112301926): cholesterol side-chain cleavage enzyme, mitochondrial [K00498; EC 1.14.15.6]
* CYP21A2 (112302380): LOW QUALITY PROTEIN: steroid 21-hydroxylase [K00513; EC 1.14.14.16]
* ATP1A1 (112313776): sodium/potassium-transporting ATPase subunit alpha-1 isoform X1 [K01539; EC 7.2.2.13]
* ATP1A4 (112315807): sodium/potassium-transporting ATPase subunit alpha-4 [K01539; EC 7.2.2.13]
* ATP1A2 (112317734): sodium/potassium-transporting ATPase subunit alpha-2 [K01539; EC 7.2.2.13]
* ATP1A3 (112320186): sodium/potassium-transporting ATPase subunit alpha-3 [K01539; EC 7.2.2.13]
* ATP1B1 (112298654): sodium/potassium-transporting ATPase subunit beta-1 [K01540]
* ATP1B3 (112301115): sodium/potassium-transporting ATPase subunit beta-3 [K01540]
* ATP1B2 (112308526): sodium/potassium-transporting ATPase subunit beta-2 [K01540]
* ATP1B4 (112310823): protein ATP1B4 isoform X1 [K01540]
* CALM2 (112297939): calmodulin-2 [K02183]
* CALML6 (112299615): calmodulin-like protein 6 [K02183]
* 112301078: calmodulin-beta-like [K02183]
* CALM1 (112311250): calmodulin-1 [K02183]
* CALML4 (112311702): LOW QUALITY PROTEIN: calmodulin-like protein 4 [K02183]
* CALM3 (112312926): calmodulin-3 [K02183]
* 112321120: calmodulin-like [K02183]
* CALML3 (112322988): calmodulin-like protein 3 [K02183]
* PRKCA (112316515): protein kinase C alpha type [K02677; EC 2.7.11.13]
* AGTR1 (112301009): type-1 angiotensin II receptor [K04166]
* MC2R (112322556): adrenocorticotropic hormone receptor [K04200]
* PRKACA (112301523): cAMP-dependent protein kinase catalytic subunit alpha [K04345; EC 2.7.11.11]
* PRKACB (112309395): cAMP-dependent protein kinase catalytic subunit beta [K04345; EC 2.7.11.11]
* ATF4 (112321682): cyclic AMP-dependent transcription factor ATF-4 [K04374]
* ATF2 (112305718): cyclic AMP-dependent transcription factor ATF-2 isoform X1 [K04450]
* NR4A1 (112318469): nuclear receptor subfamily 4 group A member 1 [K04465]
* CAMK2G (112305463): calcium/calmodulin-dependent protein kinase type II subunit gamma [K04515; EC 2.7.11.17]
* CAMK2B (112306861): calcium/calmodulin-dependent protein kinase type II subunit beta isoform X1 [K04515; EC 2.7.11.17]
* CAMK2D (112312435): calcium/calmodulin-dependent protein kinase type II subunit delta isoform X1 [K04515; EC 2.7.11.17]
* CAMK2A (112319561): calcium/calmodulin-dependent protein kinase type II subunit alpha isoform X1 [K04515; EC 2.7.11.17]
* GNAS (112303826): guanine nucleotide-binding protein G(s) subunit alpha isoforms XLas isoform X1 [K04632]
* 112303827: neuroendocrine secretory protein 55-like [K04632]
* 112300359: guanine nucleotide-binding protein G(q) subunit alpha [K04634]
* GNA11 (112312418): guanine nucleotide-binding protein subunit alpha-11 [K04635]
* CACNA1C (112309331): voltage-dependent L-type calcium channel subunit alpha-1C isoform X1 [K04850]
* CACNA1D (112301160): voltage-dependent L-type calcium channel subunit alpha-1D isoform X1 [K04851]
* CACNA1F (112322357): voltage-dependent L-type calcium channel subunit alpha-1F [K04853]
* CACNA1G (112316206): voltage-dependent T-type calcium channel subunit alpha-1G isoform X1 [K04854]
* CACNA1I (112322024): voltage-dependent T-type calcium channel subunit alpha-1I [K04856]
* CACNA1S (112318756): voltage-dependent L-type calcium channel subunit alpha-1S [K04857]
* KCNK3 (112298028): potassium channel subfamily K member 3 [K04914]
* KCNK9 (112315335): potassium channel subfamily K member 9 [K04919]
* ITPR1 (112309625): inositol 1,4,5-trisphosphate receptor type 1 [K04958]
* ITPR2 (112318382): LOW QUALITY PROTEIN: inositol 1,4,5-trisphosphate receptor type 2 [K04959]
* ITPR3 (112302101): inositol 1,4,5-trisphosphate receptor type 3 [K04960]
* KCNJ5 (112301883): G protein-activated inward rectifier potassium channel 4 [K04999]
* ATP2B3 (112296275): plasma membrane calcium-transporting ATPase 3 isoform X1 [K05850; EC 7.2.2.10]
* ATP2B2 (112301133): plasma membrane calcium-transporting ATPase 2 isoform X1 [K05850; EC 7.2.2.10]
* ATP2B1 (112314689): plasma membrane calcium-transporting ATPase 1 isoform X1 [K05850; EC 7.2.2.10]
* ATP2B4 (112317852): plasma membrane calcium-transporting ATPase 4 isoform X1 [K05850; EC 7.2.2.10]
* PLCB4 (112304122): 1-phosphatidylinositol 4,5-bisphosphate phosphodiesterase beta-4 isoform X1 [K05858; EC 3.1.4.11]
* PLCB1 (112304255): 1-phosphatidylinositol 4,5-bisphosphate phosphodiesterase beta-1 isoform X1 [K05858; EC 3.1.4.11]
* PLCB2 (112311437): 1-phosphatidylinositol 4,5-bisphosphate phosphodiesterase beta-2 isoform X1 [K05858; EC 3.1.4.11]
* PLCB3 (112317151): 1-phosphatidylinositol 4,5-bisphosphate phosphodiesterase beta-3 [K05858; EC 3.1.4.11]
* CAMK4 (112307173): calcium/calmodulin-dependent protein kinase type IV [K05869; EC 2.7.11.17]
* CREB1 (112307981): cyclic AMP-responsive element-binding protein 1 isoform X1 [K05870]
* PRKD1 (112296547): serine/threonine-protein kinase D1 [K06070; EC 2.7.11.13]
* PRKD3 (112297836): serine/threonine-protein kinase D3 isoform X1 [K06070; EC 2.7.11.13]
* PRKD2 (112312911): serine/threonine-protein kinase D2 isoform X1 [K06070; EC 2.7.11.13]
* LIPE (112320229): hormone-sensitive lipase [K07188; EC 3.1.1.79]
* ADCY1 (112306844): adenylate cyclase type 1 [K08041; EC 4.6.1.1]
* ADCY2 (112321008): adenylate cyclase type 2 [K08042; EC 4.6.1.1]
* ADCY3 (112297750): adenylate cyclase type 3 [K08043; EC 4.6.1.1]
* ADCY4 (112300586): adenylate cyclase type 4 [K08044; EC 4.6.1.1]
* ADCY5 (112320488): adenylate cyclase type 5 [K08045; EC 4.6.1.1]
* ADCY6 (112318673): adenylate cyclase type 6 isoform X1 [K08046; EC 4.6.1.1]
* ADCY7 (112296774): adenylate cyclase type 7 [K08047; EC 4.6.1.1]
* ADCY8 (112315487): adenylate cyclase type 8 isoform X1 [K08048; EC 4.6.1.1]
* ADCY9 (112298360): adenylate cyclase type 9 [K08049; EC 4.6.1.1]
* NR4A2 (112322290): nuclear receptor subfamily 4 group A member 2 [K08558]
* CAMK1G (112296400): calcium/calmodulin-dependent protein kinase type 1G [K08794; EC 2.7.11.17]
* CAMK1 (112301212): calcium/calmodulin-dependent protein kinase type 1 isoform X1 [K08794; EC 2.7.11.17]
* CAMK1D (112322693): calcium/calmodulin-dependent protein kinase type 1D [K08794; EC 2.7.11.17]
* CREB5 (112306927): cyclic AMP-responsive element-binding protein 5 isoform X1 [K09047]
* CREB3L2 (112299769): cyclic AMP-responsive element-binding protein 3-like protein 2 isoform X1 [K09048]
* CREB3L1 (112303463): cyclic AMP-responsive element-binding protein 3-like protein 1 isoform X1 [K09048]
* CREB3 (112304550): cyclic AMP-responsive element-binding protein 3 isoform X1 [K09048]
* CREB3L3 (112312688): cyclic AMP-responsive element-binding protein 3-like protein 3 isoform X1 [K09048]
* CREB3L4 (112316383): cyclic AMP-responsive element-binding protein 3-like protein 4 isoform X1 [K09048]
* ATF6B (112302085): cyclic AMP-dependent transcription factor ATF-6 beta isoform X1 [K09049]
* ATF1 (112318297): activating transcription factor 1 [K09053]
* AGT (112305985): angiotensinogen [K09821]
* NPR1 (112315464): atrial natriuretic peptide receptor 1 [K12323; EC 4.6.1.2]
* NPPA (112299659): natriuretic peptides A [K12334]
* LDLR (112301407): low-density lipoprotein receptor [K12473]
* DAGLA (112317250): sn1-specific diacylglycerol lipase alpha [K13806; EC 3.1.1.116]
* DAGLB (112319548): sn1-specific diacylglycerol lipase beta [K13806; EC 3.1.1.116]
* SCARB1 (112310844): scavenger receptor class B member 1 [K13885]
* ORAI1 (112310607): calcium release-activated calcium channel protein 1 isoform X1 [K16056]
* STAR (112306774): steroidogenic acute regulatory protein, mitochondrial [K16931]
* PRKCE (112297947): protein kinase C epsilon type [K18050; EC 2.7.11.13]
* PDE2A (112315965): cGMP-dependent 3',5'-cyclic phosphodiesterase [K18283; EC 3.1.4.17]
* PRKCB (112304830): protein kinase C beta type [K19662; EC 2.7.11.13]
* PRKCG (112321262): protein kinase C gamma type [K19663; EC 2.7.11.13]
